MapMan bin: Vesicle trafficking > Golgi-ER retrograde trafficking > vesicle tethering > DSL1 tethering complex > component MIP1
Species: Cucumis sativus L.
Database: MapMan bin assignment (PLAZA 5.0)
Identifier: 22.2.3.2.2
Parent bin: Vesicle trafficking > Golgi-ER retrograde trafficking > vesicle tethering > DSL1 tethering complex

Genes assigned to this bin (1):
- CsaV3_6G015550
